Organism: Spirodela polyrhiza
Source: MapMan bin assignment (PLAZA 5.0)

Kleisin-like bridging component (1):
Spipo10G0020300

Ubiquitin ligase component (1):
Spipo3G0018600

Component (1):
Spipo15G0013100

MapMan bin: DNA damage response > homologous recombination repair (HR) > Smc5-Smc6 complex > NSE1-NSE3-NSE4 subcomplex
Identifier: 14.3.6.2
Parent bin: DNA damage response > homologous recombination repair (HR) > Smc5-Smc6 complex
Child terms with annotated genes: DNA damage response > homologous recombination repair (HR) > Smc5-Smc6 complex > NSE1-NSE3-NSE4 subcomplex > Kleisin-like bridging component NSE4 (1); DNA damage response > homologous recombination repair (HR) > Smc5-Smc6 complex > NSE1-NSE3-NSE4 subcomplex > ubiquitin ligase component NSE1 (1); DNA damage response > homologous recombination repair (HR) > Smc5-Smc6 complex > NSE1-NSE3-NSE4 subcomplex > component NSE3 (1)
